Virion - Hepatitis viruses - Indicator indicator (greater honeyguide)
KEGG pathway iin03272
Organism: Indicator indicator (greater honeyguide) (Eukaryotes > Animals > Birds > other Telluraves)
Genes are placed on KEGG's reference pathway by orthology. The organism may not use every step.
Only part of this genome's gene assignments is listed here.
Class: Genetic Information Processing > Information processing in viruses

Genes
  DPP4 (128967186): dipeptidyl-peptidase 4 [K01278; EC 3.4.14.5]
  EGFR (128969919): epidermal growth factor receptor [K04361; EC 2.7.10.1]
  128968627: claudin [K06087]
  128968631: claudin [K06087]
  CLDN23 (128968684): claudin [K06087]
  128969445: claudin [K06087]
  CLDN34 (128969611): claudin [K06087]
  CLDN12 (128970023): claudin [K06087]
  128970201: claudin [K06087]
  CLDN1 (128970633): claudin [K06087]
  128970734: claudin [K06087]
  CLDN18 (128970792): claudin [K06087]
  CLDN11 (128970840): claudin [K06087]
  CLDN16 (128970865): claudin [K06087]
  CLDN14 (128971462): claudin [K06087]
  CLDN10 (128972279): claudin [K06087]
  CLDN2 (128972682): claudin [K06087]
  CLDN5 (128975693): claudin [K06087]
  128976799: claudin [K06087]
  128976800: claudin [K06087]
  CLDN20 (128977268): claudin [K06087]
  128977373: claudin [K06087]
  CLDN19 (128977456): claudin [K06087]
  CLDN25 (128977967): claudin [K06087]
  HSPG2 (128977553): basement membrane-specific heparan sulfate proteoglycan core protein [K06255]
  LAMP2 (128972434): lysosomal-associated membrane protein 1/2 [K06528]
  LAMP1 (128974801): lysosomal-associated membrane protein 1/2 [K06528]
  TSG101 (128974001): ESCRT-I complex subunit TSG101 [K12183]
  CHMP1B (128972494): charged multivesicular body protein 1 [K12197]
  CHMP1A (128973289): charged multivesicular body protein 1 [K12197]
  SCARB1 (128975585): scavenger receptor class B, member 1 [K13885]
  128978743: charged multivesicular body protein 7 [K15053]
  IST1 (128973300): vacuolar protein sorting-associated protein IST1 [K19476]
